EMBL GEMs Desulfobacca acetoxidans DSM 11109: Fatty Acid Degradation
Organism: Desulfobacca acetoxidans DSM 11109
3 reactions and 2 genes.
The model file names no subsystems; reactions are grouped by the subsystem or pathway that their identifiers have in BiGG, VMH, KEGG or MetaCyc, so a group may be only a fragment of its pathway.

1. Acyl-CoA dehydrogenase (butanoyl-CoA), EC 1.3.99.2
   Crotonoyl-CoA + H+ + NADH -> Butanoyl-CoA + NAD+  (cytosol)
   Genes: WP_013705547.1

2. Acyl-CoA dehydrogenase (hexanoyl-CoA), EC 1.3.1.44
   H+ + Trans-Hex-2-enoyl-CoA + NADH -> Hexanoyl-CoA (n-C6:0CoA) + NAD+  (cytosol)
   Genes: WP_013705547.1

3. Fatty acid  CoA ligase  tetradecanoate
   ATP + CoA + Tetradecanoate (n-C14:0) -> AMP + Diphosphate + Tetradecanoyl-CoA (n-C14:0CoA)  (cytosol)
   Genes: WP_013705448.1

Genes: WP_013705547.1, WP_013705448.1